One subsystem of Path2Models BMID000000142356, a genome-scale metabolic model of Streptomyces hygroscopicus subsp. jinggangensis (strain 5008): 13 reactions and 19 genes.
The model assigns no subsystems; reactions are grouped by the KEGG pathway of their KEGG reaction, so a group may be only a fragment of its pathway. Arrows are two-way because the pipeline did not curate directions.

1. Biotinyl-5'-AMP:apo-[carboxylase] ligase (AMP-forming), EC 6.3.4.10, 6.3.4.11, 6.3.4.15, 6.3.4.9
   H(+) + AMP + Holo-[carboxylase] <=> biotinyl-5'-AMP + Apo-[carboxylase]  (intracellular)
   Genes: SHJG_6041
   KEGG R05145

2. biotin:CoA ligase (AMP-forming), EC 6.2.1.11, 6.3.4.10, 6.3.4.11, 6.3.4.15, 6.3.4.9
   H(+) + ATP + biotin <=> diphosphate(3-) + biotinyl-5'-AMP  (intracellular)
   Genes: SHJG_6041
   KEGG R01074

3. dethiobiotin:sulfur sulfurtransferase, EC 2.8.1.6
   2 H(+) + dethiobiotin(1-) + 2 S-adenosyl-L-methionine + 2 e(-) + a sulfur acceptor <=> biotin + 2 5'-deoxyadenosine + 2 L-methionine zwitterion  (intracellular)
   Genes: SHJG_2679
   KEGG R01078

4. 7,8-Diaminononanoate:carbon-dioxide cyclo-ligase, EC 6.3.3.3
   3 H(+) + dethiobiotin(1-) + ADP + phosphate <=> 7,8-diaminononanoate cation + CO(2) + ATP  (intracellular)
   Genes: SHJG_2681
   KEGG R03182

5. 6-Carboxyhexanoyl-CoA:L-alanine C-carboxyhexanoyltransferase (decarboxylating), EC 2.3.1.47
   H(+) + L-alanine zwitterion + pimeloyl-CoA(5-) <=> 8-amino-7-oxononanoic acid zwitterion + CoA + CO(2)  (intracellular)
   Genes: SHJG_2678
   KEGG R03210

6. S-Adenosyl-L-methionine:8-amino-7-oxononanoate aminotransferase, EC 2.6.1.62
   8-amino-7-oxononanoic acid zwitterion + S-adenosyl-L-methionine <=> 7,8-diaminononanoate cation + S-adenosyl-4-methylthio-2-oxobutanoate  (intracellular)
   Genes: SHJG_2680
   KEGG R03231

7. RXN-11484.c, EC 2.3.1.47
   8-amino-7-oxononanoic acid zwitterion + CO(2) + holo-[acyl-carrier protein] <=> Pimelyl-[acyl-carrier protein] + L-alanine zwitterion  (intracellular)
   Genes: SHJG_2678
   KEGG R10124

8. glutaryl-[acp]-methyl-ester:malonyl-[acyl-carrier protein] C-acyltransferase (decarboxylating), EC 2.3.1.179, 2.3.1.41
   CO(2) + holo-[acyl-carrier protein] + 3-Ketopimeloyl-[acp] methyl ester <=> carboxyacetyl-[acyl-carrier protein] + Glutaryl-[acp] methyl ester  (intracellular)
   Genes: SHJG_0306 or SHJG_1711 or SHJG_3879 or SHJG_5936
   KEGG R10119

9. glutaryl-[acp]-methyl-ester:NADP+ oxidoreductase, EC 1.3.1.10
   H(+) + NADPH + Enoylglutaryl-[acp] methyl ester <=> NADP(+) + Glutaryl-[acp] methyl ester  (intracellular)
   Genes: SHJG_3265
   KEGG R10118

10. 3-hydroxyglutaryl-[acp]-methyl-ester:NADP+ oxidoreductase, EC 1.1.1.100
   H(+) + NADPH + 3-Ketoglutaryl-[acp] methyl ester <=> NADP(+) + 3-Hydroxyglutaryl-[acp] methyl ester  (intracellular)
   Genes: SHJG_0551 or SHJG_1765 or SHJG_2710 or SHJG_2759 or SHJG_3266 or SHJG_3287 or SHJG_3549 or SHJG_3993 or SHJG_5938
   KEGG R10116

11. 3-hydroxypimeloyl-[acp]-methyl-ester:NADP+ oxidoreductase, EC 1.1.1.100
   H(+) + NADPH + 3-Ketopimeloyl-[acp] methyl ester <=> NADP(+) + 3-Hydroxypimeloyl-[acp] methyl ester  (intracellular)
   Genes: SHJG_0551 or SHJG_1765 or SHJG_2710 or SHJG_2759 or SHJG_3266 or SHJG_3287 or SHJG_3549 or SHJG_3993 or SHJG_5938
   KEGG R10120

12. pimelyl-[acyl-carrier protein]-methyl-ester:NADP+ oxidoreductase, EC 1.3.1.10
   H(+) + NADPH + Enoylpimeloyl-[acp] methyl ester <=> Pimelyl-[acyl-carrier protein] methyl ester + NADP(+)  (intracellular)
   Genes: SHJG_3265
   KEGG R10122

13. malonyl-[acyl-carrier protein]-methyl-ester:malonyl-[acyl-carrier protein] C-acyltransferase, EC 2.3.1.179, 2.3.1.41
   CO(2) + holo-[acyl-carrier protein] + 3-Ketoglutaryl-[acp] methyl ester <=> carboxyacetyl-[acyl-carrier protein] + Malonyl-[acp] methyl ester  (intracellular)
   Genes: SHJG_0306 or SHJG_1711 or SHJG_3879 or SHJG_5936
   KEGG R10115

Genes: SHJG_6041, SHJG_2679, SHJG_2681, SHJG_2680, SHJG_2678, SHJG_0551, SHJG_1765, SHJG_2710, SHJG_2759, SHJG_3266, SHJG_3287, SHJG_3549, SHJG_3993, SHJG_5938, SHJG_3265, SHJG_0306, SHJG_1711, SHJG_3879, SHJG_5936

Subsystem: Biotin metabolism